A KEGG organism pathway
Organism: Vigna unguiculata (cowpea) (Eukaryotes > Plants > Eudicots > Pea family)
The steps and any description are KEGG's general ones. This genome's genes are matched to them by orthology.

Reactions:
- Cinnamoyl-CoA => p-Coumaroyl-CoA. Cinnamoyl-CoA + [Reduced NADPH---hemoprotein reductase] + Oxygen <=> p-Coumaroyl-CoA + [Oxidized NADPH---hemoprotein reductase] + H2O (R08815, EC 1.14.14.91). Catalysed by trans-cinnamate 4-monooxygenase: 114187493, 114189889, 114193905.
- p-Coumaroyl-CoA => 4-Coumaroylshikimate. p-Coumaroyl-CoA + Shikimate <=> CoA + 4-Coumaroylshikimate (R02416, EC 2.3.1.133). Catalysed by shikimate O-hydroxycinnamoyltransferase: 114163969, 114165158, 114165189, 114165191, 114167094, 114176021, 114177503, 114178886, 114178887, 114179972, 114181075, GLC (114181608), 114184832, 114185566, 114185954, 114186815, 114186979, 114187064, 114187412, 114187506, 114187552, 114187600, 114187617, 114187628, 114187632, 114188972, 114188979.
- 4-Coumaroylshikimate => 5-O-Caffeoylshikimic acid. 4-Coumaroylshikimate + [Reduced NADPH---hemoprotein reductase] + Oxygen <=> 5-O-Caffeoylshikimic acid + [Oxidized NADPH---hemoprotein reductase] + H2O (R06582, EC 1.14.14.96). Catalysed by 5-O-(4-coumaroyl)-D-quinate 3'-monooxygenase: CYP98A3 (114186352).
- 5-O-Caffeoylshikimic acid => Caffeoyl-CoA. 5-O-Caffeoylshikimic acid + CoA <=> Caffeoyl-CoA + Shikimate (R07433, EC 2.3.1.133). Catalysed by shikimate O-hydroxycinnamoyltransferase: 114163969, 114165158, 114165189, 114165191, 114167094, 114176021, 114177503, 114178886, 114178887, 114179972, 114181075, GLC, 114184832, 114185566, 114185954, 114186815, 114186979, 114187064, 114187412, 114187506, 114187552, 114187600, 114187617, 114187628, 114187632, 114188972, 114188979.
- Caffeoyl-CoA => Feruloyl-CoA. S-Adenosyl-L-methionine + Caffeoyl-CoA <=> S-Adenosyl-L-homocysteine + Feruloyl-CoA (R01942, EC 2.1.1.104). Catalysed by caffeoyl-CoA O-methyltransferase: 114173033, 114174890, 114175063, 114176528, 114176655, 114176743, 114177780, 114179485, 114179722.
- p-Coumaroyl-CoA => p-Coumaroyl quinic acid. p-Coumaroyl-CoA + Quinate <=> CoA + p-Coumaroyl quinic acid (R07432, EC 2.3.1.133). Catalysed by shikimate O-hydroxycinnamoyltransferase: 114163969, 114165158, 114165189, 114165191, 114167094, 114176021, 114177503, 114178886, 114178887, 114179972, 114181075, GLC, 114184832, 114185566, 114185954, 114186815, 114186979, 114187064, 114187412, 114187506, 114187552, 114187600, 114187617, 114187628, 114187632, 114188972, 114188979.
- p-Coumaroyl quinic acid => Chlorogenate. p-Coumaroyl quinic acid + [Reduced NADPH---hemoprotein reductase] + Oxygen <=> Chlorogenate + [Oxidized NADPH---hemoprotein reductase] + H2O (R04342, EC 1.14.14.96). Catalysed by 5-O-(4-coumaroyl)-D-quinate 3'-monooxygenase: CYP98A3.
- Chlorogenate => Caffeoyl-CoA. Caffeoyl-CoA + Quinate <=> CoA + Chlorogenate (R01945, EC 2.3.1.133). Catalysed by shikimate O-hydroxycinnamoyltransferase: 114163969, 114165158, 114165189, 114165191, 114167094, 114176021, 114177503, 114178886, 114178887, 114179972, 114181075, GLC, 114184832, 114185566, 114185954, 114186815, 114186979, 114187064, 114187412, 114187506, 114187552, 114187600, 114187617, 114187628, 114187632, 114188972, 114188979.

Compounds on the reference map, across all species:
p-Coumaroyl-CoA; Caffeoyl-CoA; Feruloyl-CoA; Cinnamoyl-CoA; Chlorogenate; Pinosylvin; 4-Coumaroylshikimate; Resveratrol; Piceatannol; Pterostilbene; 5-O-Caffeoylshikimic acid; Curcumin; [6]-Gingerol; p-Coumaroyl quinic acid; p-Coumaroyl-diketide-CoA; Feruloyl-diketide-CoA; Demethoxycurcumin; Bisdemethoxycurcumin; 1-(4-Hydroxyphenyl)-1-decene-3,5-dione; 1-(3,4-Dihydroxyphenyl)-1-decene-3,5-dione; 1-Dehydro-[6]-gingerdione; 5-Hydroxy-1-(4-hydroxyphenyl)-3-decanone; 1-(3,4-Dihydroxyphenyl)-5-hydroxy-3-decanone; Curcumin monoglucoside; Curcumin diglucoside

Name of this pathway: Stilbenoid, diarylheptanoid and gingerol biosynthesis - Vigna unguiculata (cowpea)
KEGG pathway vun00945
Class: Metabolism > Biosynthesis of other secondary metabolites

Stilbenoids are a group of phenolic compounds, biosynthetically interrelated through their common origin from a C6-C2-C6 intermediate, such as resveratol found in grapes. Stilbenoids can also exist as glycosides (e.g., piceid). Combretastatins are potentially useful stilbenoid natural products with known antitumor activity. Diarylheptanoid is a compound group having phenyl rings at 1,7 positions of n-heptane (C6-C7-C6), such as curcumin found in the ginger family. [6]-Gingerol is a major active component of ginger and has diverse pharmacologic effects.

Related pathways:
- Phenylpropanoid biosynthesis
